Peptidoglycan biosynthesis in Silvibacterium bohemicum

Class: Cell wall biogenesis. Proteins placed by automatic annotation (unreviewed entries).

Member: D-alanine--D-alanine ligase (EC 6.3.2.4). Genes: ddl (HNQ77_004124, A0A841JXT0)
  2 D-alanine + ATP = D-alanyl-D-alanine + ADP + phosphate + H(+) [RHEA:11224]
Member: UDP-N-acetylmuramate dehydrogenase (EC 1.3.1.98). Genes: murB (HNQ77_004041, A0A841K4J3)
  UDP-N-acetyl-alpha-D-muramate + NADP(+) = UDP-N-acetyl-3-O-(1-carboxyvinyl)-alpha-D-glucosamine + NADPH + H(+) [RHEA:12248]
Member: glutamate racemase (EC 5.1.1.3). Genes: murI (HNQ77_000028, A0A841JLU1)
  L-glutamate = D-glutamate [RHEA:12813]
Member: UDP-N-acetylmuramoyl-L-alanine--D-glutamate ligase (EC 6.3.2.9). Genes: murD (HNQ77_000489, A0A841JU88)
  UDP-N-acetyl-alpha-D-muramoyl-L-alanine + D-glutamate + ATP = UDP-N-acetyl-alpha-D-muramoyl-L-alanyl-D-glutamate + ADP + phosphate + H(+) [RHEA:16429]
Member: UDP-N-acetylglucosamine 1-carboxyvinyltransferase (EC 2.5.1.7). Genes: murA (HNQ77_002911, A0A841JWL6)
  phosphoenolpyruvate + UDP-N-acetyl-alpha-D-glucosamine = UDP-N-acetyl-3-O-(1-carboxyvinyl)-alpha-D-glucosamine + phosphate [RHEA:18681]
Member: UDP-N-acetylmuramate--L-alanine ligase (EC 6.3.2.8). Genes: murC (HNQ77_000213, A0A841JPC4)
  UDP-N-acetyl-alpha-D-muramate + L-alanine + ATP = UDP-N-acetyl-alpha-D-muramoyl-L-alanine + ADP + phosphate + H(+) [RHEA:23372]
Member: UDP-N-acetylmuramoyl-L-alanyl-D-glutamate--2,6-diaminopimelate ligase (EC 6.3.2.13). Genes: murE (HNQ77_002776, A0A841JUI4)
  UDP-N-acetyl-alpha-D-muramoyl-L-alanyl-D-glutamate + meso-2,6-diaminopimelate + ATP = UDP-N-acetyl-alpha-D-muramoyl-L-alanyl-gamma-D-glutamyl-meso-2,6-diaminopimelate + ADP + phosphate + H(+) [RHEA:23676]
Member: peptidoglycan glycosyltransferase (EC 2.4.99.28). Genes: rodA (HNQ77_004025, A0A841JZH7)
  [GlcNAc-(1->4)-Mur2Ac(oyl-L-Ala-gamma-D-Glu-L-Lys-D-Ala-D-Ala)](n)-di-trans,octa-cis-undecaprenyl diphosphate + beta-D-GlcNAc-(1->4)-Mur2Ac(oyl-L-Ala-gamma-D-Glu-L-Lys-D-Ala-D-Ala)-di-trans,octa-cis-undecaprenyl diphosphate = [GlcNAc-(1->4)-Mur2Ac(oyl-L-Ala-gamma-D-Glu-L-Lys-D-Ala-D-Ala)](n+1)-di-trans,octa-cis-undecaprenyl diphosphate + di-trans,octa-cis-undecaprenyl diphosphate + H(+) [RHEA:23708]
Member: UDP-N-acetylmuramoyl-tripeptide--D-alanyl-D-alanine ligase (EC 6.3.2.10). Genes: murF (HNQ77_002777, A0A841K0U1)
  D-alanyl-D-alanine + UDP-N-acetyl-alpha-D-muramoyl-L-alanyl-gamma-D-glutamyl-meso-2,6-diaminopimelate + ATP = UDP-N-acetyl-alpha-D-muramoyl-L-alanyl-gamma-D-glutamyl-meso-2,6-diaminopimeloyl-D-alanyl-D-alanine + ADP + phosphate + H(+) [RHEA:28374]
Member: phospho-N-acetylmuramoyl-pentapeptide-transferase (EC 2.7.8.13). Genes: mraY (HNQ77_000488, A0A841JN36)
  UDP-N-acetyl-alpha-D-muramoyl-L-alanyl-gamma-D-glutamyl-meso-2,6-diaminopimeloyl-D-alanyl-D-alanine + di-trans,octa-cis-undecaprenyl phosphate = di-trans,octa-cis-undecaprenyl diphospho-N-acetyl-alpha-D-muramoyl-L-alanyl-D-glutamyl-meso-2,6-diaminopimeloyl-D-alanyl-D-alanine + UMP [RHEA:28386]
Member: undecaprenyldiphospho-muramoylpentapeptide beta-N-acetylglucosaminyltransferase (EC 2.4.1.227). Genes: murG (HNQ77_000494, A0A841JMH5)
  di-trans,octa-cis-undecaprenyl diphospho-N-acetyl-alpha-D-muramoyl-L-alanyl-D-glutamyl-meso-2,6-diaminopimeloyl-D-alanyl-D-alanine + UDP-N-acetyl-alpha-D-glucosamine = di-trans,octa-cis-undecaprenyl diphospho-[N-acetyl-alpha-D-glucosaminyl-(1->4)]-N-acetyl-alpha-D-muramoyl-L-alanyl-D-glutamyl-meso-2,6-diaminopimeloyl-D-alanyl-D-alanine + UDP + H(+) [RHEA:31227]
Other members. Genes: HNQ77_002143 (A0A841JZ02)
